A KEGG organism pathway
Organism: Candidatus Amoebophilus asiaticus (Prokaryotes > Bacteria > Bacteroidota > Amoebophilus)
The steps and any description are KEGG's general ones. This genome's genes are matched to them by orthology.

## Reactions
Enzyme N6-(dihydrolipoyl)lysine => Enzyme N6-(lipoyl)lysine. Enzyme N6-(dihydrolipoyl)lysine + NAD+ <=> Enzyme N6-(lipoyl)lysine + NADH + H+ (R07618, EC 1.8.1.4). Catalysed by dihydrolipoyl dehydrogenase: Aasi_0435.
L-Leucine <=> 4-Methyl-2-oxopentanoate. L-Leucine + H2O + NAD+ <=> 4-Methyl-2-oxopentanoate + Ammonia + NADH + H+ (R01088, EC 1.4.1.9). Catalysed by leucine dehydrogenase: Aasi_0423.
L-Valine <=> 3-Methyl-2-oxobutanoic acid. L-Valine + H2O + NAD+ <=> 3-Methyl-2-oxobutanoic acid + Ammonia + NADH + H+ (R01434, EC 1.4.1.9). Catalysed by leucine dehydrogenase: Aasi_0423.

The pathway described above: Valine, leucine and isoleucine degradation - Candidatus Amoebophilus asiaticus
KEGG pathway aas00280
Class: Metabolism > Amino acid metabolism
